Type IVB secretion/DNA transfer system in Methylophaga nitratireducenticrescens JAM1

Genome GCF_000260985.4 (Gammaproteobacteria); 1 of 7 orthologous groups present.

- DotG, Type IVB secretion/DNA transfer system protein DotG/IcmE, contains pentapeptide repeats (COG1357): Q7A_RS01375 (WP_014705529.1, 114 aa), Q7A_RS09340 (WP_014707101.1, 154 aa), Q7A_RS13135 (WP_048481001.1, 286 aa)
Not found in this genome: DotC (COG6034), DotD (COG6035), DotE (COG6036), DotF (COG6037), DotH (COG6038), DotN (COG6039)
